Isopentenyl diphosphate biosynthesis via mevalonate pathway in Zootermopsis nevadensis

Class: Isoprenoid biosynthesis. Proteins placed by automatic annotation (unreviewed entries).

Sub-pathway: isopentenyl diphosphate from (R)-mevalonate
Step 1 of 3: mevalonate kinase (EC 2.7.1.36). Genes: L798_11772 (A0A067RSI1)
  (R)-mevalonate + ATP = (R)-5-phosphomevalonate + ADP + H(+) [RHEA:17065]

Not placed at a step:
Other members. Genes: L798_03408 (A0A067QIK8)
